# Lipid metabolism > lipid degradation > glycerol metabolism

Organism: Selaginella moellendorffii
Source: MapMan bin assignment (PLAZA 5.0)

Lipid metabolism > lipid degradation > glycerol metabolism > glycerol-3-phosphatase (1):
- SMO115G0322

Lipid metabolism > lipid degradation > glycerol metabolism > glycerol kinase (1):
SMO271G0060

Lipid metabolism > lipid degradation > glycerol metabolism > NAD-dependent glycerol-3-phosphate dehydrogenase (1):
- SMO144G0071

Lipid metabolism > lipid degradation > glycerol metabolism > FAD-dependent glycerol-3-phosphate dehydrogenase (2):
SMO361G0200, SMO334G0124

Identifier: 5.7.4
Parent bin: Lipid metabolism > lipid degradation
Child terms with annotated genes: Lipid metabolism > lipid degradation > glycerol metabolism > glycerol-3-phosphatase (1); Lipid metabolism > lipid degradation > glycerol metabolism > glycerol kinase (1); Lipid metabolism > lipid degradation > glycerol metabolism > NAD-dependent glycerol-3-phosphate dehydrogenase (1); Lipid metabolism > lipid degradation > glycerol metabolism > FAD-dependent glycerol-3-phosphate dehydrogenase (2)
